KBase model GCF_000015265.1: Vitamin B6 metabolism
Organism: Nocardioides sp. JS614
9 reactions and 10 genes.
The model file names no subsystems; reactions are grouped by the subsystem or pathway that their identifiers have in BiGG, VMH, KEGG or MetaCyc, so a group may be only a fragment of its pathway.

1. D-erythrose 4-phosphate:NAD+ oxidoreductase (rxn01331_c0), EC 1.2.1.72
   H2O + NAD + D-Erythrose4-phosphate -> NADH + 2 H+ + 4-Phosphoerythronate  (cytosol)
   Genes: NOCA_RS00850 and NOCA_RS14300
   KEGG R01825

2. ATP:pyridoxal 5'-phosphotransferase (rxn00124_c0), EC 2.7.1.35
   ATP + Pyridoxal <-> ADP + Pyridoxal phosphate + H+  (cytosol)
   Genes: NOCA_RS21735
   KEGG R00174

3. O-Phospho-4-hydroxy-L-threonine phospho-lyase (adding water) (rxn03446_c0), EC 4.2.3.1
   H2O + 4-(Phosphonooxy)-threonine -> Phosphate + 4-Hydroxy-L-threonine  (cytosol)
   Genes: NOCA_RS09645 and NOCA_RS10245 and NOCA_RS21640
   KEGG R05086

4. ATP:pyridoxine 5'-phosphotransferase (rxn01396_c0), EC 2.7.1.-, 2.7.1.35
   ATP + Pyridoxol <-> ADP + H+ + Pyridoxine phosphate  (cytosol)
   Genes: NOCA_RS21735
   KEGG R01909

5. Pyridoxine 5-phosphate:oxygen oxidoreductase (deaminating) (rxn00209_c0), EC 1.4.3.5
   O2 + Pyridoxine phosphate -> Pyridoxal phosphate + H2O2  (cytosol)
   Genes: NOCA_RS05130
   KEGG R00278

6. ATP:pyridoxal 5'-phosphotransferase (rxn01807_c0), EC 2.7.1.35
   ATP + PM <-> ADP + H+ + Pyridoxamine phosphate  (cytosol)
   Genes: NOCA_RS21735
   KEGG R02493

7. Pyridoxamine-5'-phosphate:oxygen oxidoreductase (deaminating) (rxn00208_c0), EC 1.4.3.5
   H2O + O2 + Pyridoxamine phosphate -> NH3 + Pyridoxal phosphate + H2O2  (cytosol)
   Genes: NOCA_RS05130
   KEGG R00277

8. Pyridoxal 5-phosphate synthase (rxn05144_c0)
   L-Glutamine + Glyceraldehyde3-phosphate + D-Ribulose5-phosphate -> 3 H2O + Phosphate + Pyridoxal phosphate + L-Glutamate + H+  (cytosol)
   Genes: NOCA_RS13540 or NOCA_RS13535

9. O-Phospho-4-hydroxy-L-threonine:2-oxoglutarate aminotransferase (rxn03445_c0), EC 2.6.1.52
   2-Oxoglutarate + 4-(Phosphonooxy)-threonine <-> L-Glutamate + 2-Oxo-3-hydroxy-4-phosphobutanoate  (cytosol)
   Genes: NOCA_RS05105
   KEGG R05085